A KEGG organism pathway
Organism: Lucilia cuprina (Australian sheep blowfly) (Eukaryotes > Animals > Insects > Diptera)
Genes are placed on KEGG's reference pathway by orthology. The organism may not use every step.
Only part of this genome's gene assignments is listed here.

## Reaction sequence 1
(1) D-Mannose => D-Mannose 6-phosphate. ATP + D-Mannose <=> ADP + D-Mannose 6-phosphate (R01326, EC 2.7.1.1). Catalysed by hexokinase: Hex-A (111674815), 111675221, 111690199, 111690239.
(2) D-Mannose 6-phosphate <=> D-Mannose 1-phosphate (R01818, EC 5.4.2.8). Catalysed by phosphomannomutase: Pmm2 (111675045).
(3) D-Mannose 1-phosphate => GDP-mannose. GTP + D-Mannose 1-phosphate <=> Diphosphate + GDP-mannose (R00885, EC 2.7.7.13). Catalysed by mannose-1-phosphate guanylyltransferase: Gmppa (111677485), Gmppb (111681829).

## Reaction sequence 2
(1) GDP-mannose => GDP-4-dehydro-6-deoxy-D-mannose. GDP-mannose <=> GDP-4-dehydro-6-deoxy-D-mannose + H2O (R00888, EC 4.2.1.47). Catalysed by GDPmannose 4,6-dehydratase: Gmd (111685218).
(2) GDP-4-dehydro-6-deoxy-D-mannose => GDP-L-fucose. GDP-L-fucose + NADP+ <=> GDP-4-dehydro-6-deoxy-D-mannose + NADPH + H+ (R05692, EC 1.1.1.271). Catalysed by GDP-L-fucose synthase: Gmer (111677854).

## Further reactions
- D-Fructose 6-phosphate <=> D-Mannose 6-phosphate. D-Mannose 6-phosphate <=> D-Fructose 6-phosphate (R00772, EC 5.3.1.8). Catalysed by mannose-6-phosphate isomerase: Mpi (111674584).
- D-Fructose => D-Fructose 6-phosphate. ATP + D-Fructose <=> ADP + D-Fructose 6-phosphate (R00760, EC 2.7.1.1). Catalysed by hexokinase: Hex-A, 111675221, 111690199, 111690239.
- D-Fructose 6-phosphate => D-Fructose 1,6-bisphosphate. ATP + D-Fructose 6-phosphate <=> ADP + D-Fructose 1,6-bisphosphate (R00756, EC 2.7.1.11). Catalysed by 6-phosphofructokinase 1: Pfk (111687365).
- D-Fructose 1,6-bisphosphate => D-Fructose 6-phosphate. D-Fructose 1,6-bisphosphate + H2O <=> D-Fructose 6-phosphate + Orthophosphate (R00762, EC 3.1.3.11). Catalysed by fructose-1,6-bisphosphatase I: fbp (111689706).
- D-Fructose 1,6-bisphosphate <=> D-Glyceraldehyde 3-phosphate. D-Fructose 1,6-bisphosphate <=> Glycerone phosphate + D-Glyceraldehyde 3-phosphate (R01068, EC 4.1.2.13). Catalysed by fructose-bisphosphate aldolase, class I: Ald1 (111690279).
- D-Glyceraldehyde 3-phosphate <=> Glycerone phosphate (R01015, EC 5.3.1.1). Catalysed by triosephosphate isomerase (TIM): Tpi (111677334).
- beta-D-Fructose 2,6-bisphosphate => D-Fructose 6-phosphate. beta-D-Fructose 2,6-bisphosphate + H2O <=> D-Fructose 6-phosphate + Orthophosphate (R00763, EC 3.1.3.46). Catalysed by 6-phosphofructo-2-kinase / fructose-2,6-biphosphatase 2: Pfrx (111679492).
- D-Fructose => D-Fructose 1-phosphate. ATP + D-Fructose <=> ADP + D-Fructose 1-phosphate (R00866, EC 2.7.1.3). Catalysed by ketohexokinase: 111686313.
- D-Fructose 1-phosphate <=> Glycerone phosphate + D-Glyceraldehyde (R02568, EC 4.1.2.13). Catalysed by fructose-bisphosphate aldolase, class I: Ald1.
- D-Sorbitol <=> D-Fructose. D-Sorbitol + NAD+ <=> D-Fructose + NADH + H+ (R00875, EC 1.1.1.14). Catalysed by L-iditol 2-dehydrogenase: Sodh1 (111688285).
- D-Sorbitol <=> alpha-D-Glucose. D-Sorbitol + NADP+ <=> alpha-D-Glucose + NADPH + H+ (R01787, EC 1.1.1.21). Catalysed by aldehyde reductase: 111676631, 111676645, 111676646, 111682668, 111685343.

This pathway is Fructose and mannose metabolism - Lucilia cuprina (Australian sheep blowfly).
KEGG pathway lcq00051
Class: Metabolism > Carbohydrate metabolism

## Modules complete in this genome
- GDP-L-Fuc biosynthesis, GDP-Man => GDP-L-Fuc (M01016)
- GDP-Man biosynthesis, Man => GDP-Man (M01015)
- GDP-Man biosynthesis, Fru-6P => GDP-Man (M01000)
